MapMan bin: Photosynthesis > photophosphorylation > chlororespiration > NADH dehydrogenase-like (NDH) complex > subcomplex B > component PnsB5/NDH18
Species: Hordeum vulgare
Database: MapMan bin assignment (PLAZA 5.0)
Identifier: 1.1.8.1.3.5
Parent bin: Photosynthesis > photophosphorylation > chlororespiration > NADH dehydrogenase-like (NDH) complex > subcomplex B

Genes assigned to this bin (1):
- Horvu_MOREX_3H01G602300
